Lipoic acid metabolism - Theropithecus gelada (gelada)
KEGG pathway tge00785
Organism: Theropithecus gelada (gelada) (Eukaryotes > Animals > Mammals > Primates)
Projected from a reference pathway through KEGG orthologs, so not all of it need apply to this organism.
Class: Metabolism > Metabolism of cofactors and vitamins

Pyruvate oxidation, pyruvate => acetyl-CoA (module M00307, complete in this genome):
Step 1: Pyruvate + Thiamin diphosphate => 2-(alpha-Hydroxyethyl)thiamine diphosphate. Pyruvate + Thiamin diphosphate <=> 2-(alpha-Hydroxyethyl)thiamine diphosphate + CO2 (R00014, EC 1.2.4.1). Catalysed by pyruvate dehydrogenase E1 component subunit alpha: 112605030, PDHA1 (112615463), PDHA2 (112625013); pyruvate dehydrogenase E1 component subunit beta: PDHB (112617828).
Step 2: 2-(alpha-Hydroxyethyl)thiamine diphosphate + Enzyme N6-(lipoyl)lysine <=> [Dihydrolipoyllysine-residue acetyltransferase] S-acetyldihydrolipoyllysine + Thiamin diphosphate (R03270, EC 1.2.4.1). Catalysed by pyruvate dehydrogenase E1 component subunit alpha: 112605030, PDHA1, PDHA2; pyruvate dehydrogenase E1 component subunit beta: PDHB.
Step 3: [Dihydrolipoyllysine-residue acetyltransferase] S-acetyldihydrolipoyllysine => Acetyl-CoA + Enzyme N6-(dihydrolipoyl)lysine. Acetyl-CoA + Enzyme N6-(dihydrolipoyl)lysine <=> CoA + [Dihydrolipoyllysine-residue acetyltransferase] S-acetyldihydrolipoyllysine (R02569, EC 2.3.1.12). Catalysed by pyruvate dehydrogenase E2 component (dihydrolipoyllysine-residue acetyltransferase): DLAT (112606162).
- Alternative to steps 1-3: Pyruvate => Acetyl-CoA. Pyruvate + CoA + NAD+ <=> Acetyl-CoA + CO2 + NADH + H+ (R00209, EC 1.2.1.104). Catalysed by pyruvate dehydrogenase E1 component subunit alpha: 112605030, PDHA1, PDHA2; pyruvate dehydrogenase E1 component subunit beta: PDHB; dihydrolipoyl dehydrogenase: DLD (112620168); pyruvate dehydrogenase E2 component (dihydrolipoyllysine-residue acetyltransferase): DLAT.
Step 4: Enzyme N6-(dihydrolipoyl)lysine <=> Enzyme N6-(lipoyl)lysine. Enzyme N6-(dihydrolipoyl)lysine + NAD+ <=> Enzyme N6-(lipoyl)lysine + NADH + H+ (R07618, EC 1.8.1.4). Catalysed by dihydrolipoyl dehydrogenase: DLD.

Glycine cleavage system (module M00621, complete in this genome):
Step 1: Glycine + Lipoylprotein <=> [Protein]-S8-aminomethyldihydrolipoyllysine + CO2 (R03425, EC 1.4.4.2). Catalysed by glycine cleavage system P protein (glycine dehydrogenase): GLDC (112607963).
Step 2: [Protein]-S8-aminomethyldihydrolipoyllysine + Tetrahydrofolate <=> Dihydrolipoylprotein + 5,10-Methylenetetrahydrofolate + Ammonia (R04125, EC 2.1.2.10). Catalysed by glycine cleavage system T protein (aminomethyltransferase): AMT (112612260).
Step 3: Dihydrolipoylprotein <=> Lipoylprotein. Dihydrolipoylprotein + NAD+ <=> Lipoylprotein + NADH + H+ (R03815, EC 1.8.1.4). Catalysed by dihydrolipoyl dehydrogenase: DLD.
Step 4: From the substrate of step 2: Glycine + Tetrahydrofolate => Ammonia + 5,10-Methylenetetrahydrofolate. Glycine + Tetrahydrofolate + NAD+ <=> 5,10-Methylenetetrahydrofolate + Ammonia + CO2 + NADH + H+ (R01221, EC 1.4.1.27). Catalysed by glycine cleavage system P protein (glycine dehydrogenase): GLDC; dihydrolipoyl dehydrogenase: DLD; glycine cleavage system T protein (aminomethyltransferase): AMT.

Lipoic acid biosynthesis, animals and bacteria, octanoyl-ACP => dihydrolipoyl-H => dihydrolipoyl-E2 (module M00883, complete in this genome):
Step 1: Octanoyl-[acp] => [Glycine cleavage system H]-N6-octanoyl-L-lysine. Octanoyl-[acp] + Glycine cleavage system H <=> [Glycine cleavage system H]-N6-octanoyl-L-lysine + Acyl-carrier protein (R12428, EC 2.3.1.181). Catalysed by lipoyl(octanoyl) transferase 2: LIPT2 (112606593).
Step 2: [Glycine cleavage system H]-N6-octanoyl-L-lysine => Dihydrolipoylprotein. [Glycine cleavage system H]-N6-octanoyl-L-lysine + [Fe-S] cluster scaffold protein carrying a [4Fe-4S]2+ cluster + 2 S-Adenosyl-L-methionine + 2 Reduced [2Fe-2S] ferredoxin + 8 H+ <=> Dihydrolipoylprotein + [Fe-S] cluster scaffold protein + 2 Hydrogen sulfide + 4 Fe2+ + 2 L-Methionine + 2 5'-Deoxyadenosine + 2 Oxidized [2Fe-2S] ferredoxin (R12424, EC 2.8.1.8). Catalysed by lipoyl synthase: LIAS (112624723).
Step 3: Dihydrolipoylprotein => Enzyme N6-(dihydrolipoyl)lysine. Dihydrolipoylprotein + Lipoyl-carrier protein E2 <=> Glycine cleavage system H + Enzyme N6-(dihydrolipoyl)lysine (R12432, EC 2.3.1.204). Catalysed by lipoyltransferase 1: LIPT1 (112637017).

Lipoic acid biosynthesis, plants and bacteria, octanoyl-ACP => dihydrolipoyl-E2/H (module M00881, partly present):
Step 1: Octanoyl-[acp] => [Lipoyl-carrier protein E2]-N6-octanoyl-L-lysine. Octanoyl-[acp] + Lipoyl-carrier protein E2 <=> [Lipoyl-carrier protein E2]-N6-octanoyl-L-lysine + Acyl-carrier protein (R12427, EC 2.3.1.181). Catalysed by lipoyltransferase 1: LIPT1.
Step 2: [Lipoyl-carrier protein E2]-N6-octanoyl-L-lysine => Enzyme N6-(dihydrolipoyl)lysine. [Lipoyl-carrier protein E2]-N6-octanoyl-L-lysine + [Fe-S] cluster scaffold protein carrying a [4Fe-4S]2+ cluster + 2 S-Adenosyl-L-methionine + 2 Reduced [2Fe-2S] ferredoxin + 8 H+ <=> Enzyme N6-(dihydrolipoyl)lysine + [Fe-S] cluster scaffold protein + 2 Hydrogen sulfide + 4 Fe2+ + 2 L-Methionine + 2 5'-Deoxyadenosine + 2 Oxidized [2Fe-2S] ferredoxin (R12423, EC 2.8.1.8). Catalysed by lipoyl synthase: LIAS.
Step 3: From the substrate of step 1: Octanoyl-[acp] => [Glycine cleavage system H]-N6-octanoyl-L-lysine. Reaction R12428 (LIPT2), as in step 1 of module M00883.
Step 4: [Glycine cleavage system H]-N6-octanoyl-L-lysine => Dihydrolipoylprotein. Reaction R12424 (LIAS), as in step 2 of module M00883.

Further reactions:
- Links Enzyme N6-(dihydrolipoyl)lysine + 2-Methylpropanoyl-CoA and [Dihydrolipoyllysine-residue (2-methylpropanoyl)transferase] S-(2-methylpropanoyl)dihydrolipoyllysine. 2-Methylpropanoyl-CoA + Enzyme N6-(dihydrolipoyl)lysine <=> CoA + [Dihydrolipoyllysine-residue (2-methylpropanoyl)transferase] S-(2-methylpropanoyl)dihydrolipoyllysine (R02662, EC 2.3.1.168). Catalysed by 2-oxoisovalerate dehydrogenase E2 component (dihydrolipoyl transacylase): DBT (112613808).
- Links Enzyme N6-(dihydrolipoyl)lysine + (S)-2-Methylbutanoyl-CoA and [Dihydrolipoyllysine-residue (2-methylpropanoyl)transferase] S-(2-methylbutanoyl)dihydrolipoyllysine. (S)-2-Methylbutanoyl-CoA + Enzyme N6-(dihydrolipoyl)lysine <=> CoA + [Dihydrolipoyllysine-residue (2-methylpropanoyl)transferase] S-(2-methylbutanoyl)dihydrolipoyllysine (R03174, EC 2.3.1.168). Catalysed by 2-oxoisovalerate dehydrogenase E2 component (dihydrolipoyl transacylase): DBT.
- Links Enzyme N6-(dihydrolipoyl)lysine + 3-Methylbutanoyl-CoA and [Dihydrolipoyllysine-residue (2-methylpropanoyl)transferase] S-(3-methylbutanoyl)dihydrolipoyllysine. 3-Methylbutanoyl-CoA + Enzyme N6-(dihydrolipoyl)lysine <=> CoA + [Dihydrolipoyllysine-residue (2-methylpropanoyl)transferase] S-(3-methylbutanoyl)dihydrolipoyllysine (R04097, EC 2.3.1.168). Catalysed by 2-oxoisovalerate dehydrogenase E2 component (dihydrolipoyl transacylase): DBT.
- 2-Oxoglutarate + Thiamin diphosphate => 3-Carboxy-1-hydroxypropyl-ThPP. 2-Oxoglutarate + Thiamin diphosphate <=> 3-Carboxy-1-hydroxypropyl-ThPP + CO2 (R00621, EC 1.2.4.2). Catalysed by 2-oxoglutarate dehydrogenase E1 component: OGDH (112621749), OGDHL (112631391).
- 3-Carboxy-1-hydroxypropyl-ThPP + Enzyme N6-(lipoyl)lysine <=> [Dihydrolipoyllysine-residue succinyltransferase] S-succinyldihydrolipoyllysine + Thiamin diphosphate (R03316, EC 1.2.4.2). Catalysed by 2-oxoglutarate dehydrogenase E1 component: OGDH, OGDHL.
- Links Thiamin diphosphate + 3-Methyl-2-oxobutanoic acid and 2-Methyl-1-hydroxypropyl-ThPP. 3-Methyl-2-oxobutanoic acid + Thiamin diphosphate <=> 2-Methyl-1-hydroxypropyl-ThPP + CO2 (R07599, EC 1.2.4.4). Catalysed by 2-oxoisovalerate dehydrogenase E1 component subunit alpha: BCKDHA (112612156); 2-oxoisovalerate dehydrogenase E1 component subunit beta: BCKDHB (112623328).
- Links 2-Methyl-1-hydroxypropyl-ThPP + Enzyme N6-(lipoyl)lysine and Thiamin diphosphate + [Dihydrolipoyllysine-residue (2-methylpropanoyl)transferase] S-(2-methylpropanoyl)dihydrolipoyllysine. 2-Methyl-1-hydroxypropyl-ThPP + Enzyme N6-(lipoyl)lysine <=> [Dihydrolipoyllysine-residue (2-methylpropanoyl)transferase] S-(2-methylpropanoyl)dihydrolipoyllysine + Thiamin diphosphate (R07600, EC 1.2.4.4). Catalysed by 2-oxoisovalerate dehydrogenase E1 component subunit alpha: BCKDHA; 2-oxoisovalerate dehydrogenase E1 component subunit beta: BCKDHB.
- Links Thiamin diphosphate + 4-Methyl-2-oxopentanoate and 3-Methyl-1-hydroxybutyl-ThPP. 4-Methyl-2-oxopentanoate + Thiamin diphosphate <=> 3-Methyl-1-hydroxybutyl-ThPP + CO2 (R07601, EC 1.2.4.4). Catalysed by 2-oxoisovalerate dehydrogenase E1 component subunit alpha: BCKDHA; 2-oxoisovalerate dehydrogenase E1 component subunit beta: BCKDHB.
- Links 3-Methyl-1-hydroxybutyl-ThPP + Enzyme N6-(lipoyl)lysine and Thiamin diphosphate + [Dihydrolipoyllysine-residue (2-methylpropanoyl)transferase] S-(3-methylbutanoyl)dihydrolipoyllysine. 3-Methyl-1-hydroxybutyl-ThPP + Enzyme N6-(lipoyl)lysine <=> [Dihydrolipoyllysine-residue (2-methylpropanoyl)transferase] S-(3-methylbutanoyl)dihydrolipoyllysine + Thiamin diphosphate (R07602, EC 1.2.4.4). Catalysed by 2-oxoisovalerate dehydrogenase E1 component subunit alpha: BCKDHA; 2-oxoisovalerate dehydrogenase E1 component subunit beta: BCKDHB.
- Links Thiamin diphosphate + (S)-3-Methyl-2-oxopentanoic acid and 2-Methyl-1-hydroxybutyl-ThPP. (S)-3-Methyl-2-oxopentanoic acid + Thiamin diphosphate <=> 2-Methyl-1-hydroxybutyl-ThPP + CO2 (R07603, EC 1.2.4.4). Catalysed by 2-oxoisovalerate dehydrogenase E1 component subunit alpha: BCKDHA; 2-oxoisovalerate dehydrogenase E1 component subunit beta: BCKDHB.
- Links 2-Methyl-1-hydroxybutyl-ThPP + Enzyme N6-(lipoyl)lysine and Thiamin diphosphate + [Dihydrolipoyllysine-residue (2-methylpropanoyl)transferase] S-(2-methylbutanoyl)dihydrolipoyllysine. 2-Methyl-1-hydroxybutyl-ThPP + Enzyme N6-(lipoyl)lysine <=> [Dihydrolipoyllysine-residue (2-methylpropanoyl)transferase] S-(2-methylbutanoyl)dihydrolipoyllysine + Thiamin diphosphate (R07604, EC 1.2.4.4). Catalysed by 2-oxoisovalerate dehydrogenase E1 component subunit alpha: BCKDHA; 2-oxoisovalerate dehydrogenase E1 component subunit beta: BCKDHB.
- Thiamin diphosphate + 2-Oxoadipate => 4-Carboxy-1-hydroxybutyryl-ThPP. 2-Oxoadipate + Thiamin diphosphate <=> 4-Carboxy-1-hydroxybutyryl-ThPP + CO2 (R13166, EC 1.2.4.-). Catalysed by 2-oxoadipate dehydrogenase E1 component: DHTKD1 (112631903).
- 4-Carboxy-1-hydroxybutyryl-ThPP + Enzyme N6-(lipoyl)lysine <=> [Dihydrolipoyllysine-residue succinyltransferase] S-glutaryldihydrolipoyllysine + Thiamin diphosphate (R13167, EC 1.2.4.-). Catalysed by 2-oxoadipate dehydrogenase E1 component: DHTKD1.
- [Dihydrolipoyllysine-residue succinyltransferase] S-glutaryldihydrolipoyllysine => Enzyme N6-(dihydrolipoyl)lysine + Glutaryl-CoA. Glutaryl-CoA + Enzyme N6-(dihydrolipoyl)lysine <=> CoA + [Dihydrolipoyllysine-residue succinyltransferase] S-glutaryldihydrolipoyllysine (R02571, EC 2.3.1.61). Catalysed by 2-oxoglutarate dehydrogenase E2 component (dihydrolipoamide succinyltransferase): DLST (112628587).
- [Dihydrolipoyllysine-residue succinyltransferase] S-succinyldihydrolipoyllysine => Succinyl-CoA + Enzyme N6-(dihydrolipoyl)lysine. Succinyl-CoA + Enzyme N6-(dihydrolipoyl)lysine <=> CoA + [Dihydrolipoyllysine-residue succinyltransferase] S-succinyldihydrolipoyllysine (R02570, EC 2.3.1.61). Catalysed by 2-oxoglutarate dehydrogenase E2 component (dihydrolipoamide succinyltransferase): DLST.
- (R)-Lipoate => Lipoyl-AMP. ATP + (R)-Lipoate <=> Diphosphate + Lipoyl-AMP (R07770, EC 6.3.1.20). Catalysed by medium-chain acyl-CoA ligase / lipoate-activating enzyme: ACSM1 (112614782).
- Lipoyl-AMP => Enzyme N6-(lipoyl)lysine. Lipoyl-AMP + Lipoyl-carrier protein E2 <=> Enzyme N6-(lipoyl)lysine + AMP (R12450). Catalysed by lipoyltransferase 1: LIPT1.

Modules complete in this genome:
- Glycine cleavage system (M00621)
- Pyruvate oxidation, pyruvate => acetyl-CoA (M00307)
- Lipoic acid biosynthesis, eukaryotes, octanoyl-ACP => dihydrolipoyl-H (M00882)
- Lipoic acid biosynthesis, animals and bacteria, octanoyl-ACP => dihydrolipoyl-H => dihydrolipoyl-E2 (M00883)
